Organism: Pedobacter suwonensis. Proteins placed by automatic annotation (unreviewed entries).

Sub-pathway: L-cysteine from L-serine
Step 2 of 2: cysteine synthase (EC 2.5.1.47). Genes: SAMN04488511_101423 (A0A1I0SIK2)
  O-acetyl-L-serine + hydrogen sulfide = L-cysteine + acetate [RHEA:14829]

Pathway: L-cysteine biosynthesis (amino-acid biosynthesis) in Pedobacter suwonensis.
